Pathway: Biotin metabolism - Wohlfahrtiimonas chitiniclastica
KEGG pathway wcn00780
Organism: Wohlfahrtiimonas chitiniclastica (Prokaryotes > Bacteria > other Gammaproteobacteria > Wohlfahrtiimonas)
Projected from a reference pathway through KEGG orthologs, so not all of it need apply to this organism.
Class: Metabolism > Metabolism of cofactors and vitamins

Biotin biosynthesis, pimeloyl-ACP/CoA => biotin (module M00123, complete in this genome)
1. Pimeloyl-[acyl-carrier protein] => 8-Amino-7-oxononanoate. Pimeloyl-[acyl-carrier protein] + L-Alanine <=> 8-Amino-7-oxononanoate + Acyl-carrier protein + CO2 (R10124, EC 2.3.1.47). Catalysed by 8-amino-7-oxononanoate synthase: PE074_07975.
2. New starting compound: Pimeloyl-CoA => 8-Amino-7-oxononanoate. Pimeloyl-CoA + L-Alanine <=> 8-Amino-7-oxononanoate + CoA + CO2 (R03210, EC 2.3.1.47). Catalysed by 8-amino-7-oxononanoate synthase: PE074_07975.
3. 8-Amino-7-oxononanoate => 7,8-Diaminononanoate. S-Adenosyl-L-methionine + 8-Amino-7-oxononanoate <=> S-Adenosyl-4-methylthio-2-oxobutanoate + 7,8-Diaminononanoate (R03231, EC 2.6.1.62). Catalysed by adenosylmethionine---8-amino-7-oxononanoate aminotransferase: PE074_03165.
4. 7,8-Diaminononanoate => Dethiobiotin. ATP + 7,8-Diaminononanoate + CO2 <=> ADP + Orthophosphate + Dethiobiotin (R03182, EC 6.3.3.3). Catalysed by dethiobiotin synthetase: bioD (PE074_03160).
5. Dethiobiotin => Biotin. Dethiobiotin + Sulfur donor + 2 S-Adenosyl-L-methionine + 2 e- + 2 H+ <=> Biotin + 2 L-Methionine + 2 5'-Deoxyadenosine (R01078, EC 2.8.1.6). Catalysed by biotin synthase: bioB (PE074_02395).

Pimeloyl-ACP biosynthesis, BioC-BioH pathway, malonyl-ACP => pimeloyl-ACP (module M00572, partly present)
1. Malonyl-[acyl-carrier protein] => Malonyl-[acp] methyl ester. S-Adenosyl-L-methionine + Malonyl-[acyl-carrier protein] <=> S-Adenosyl-L-homocysteine + Malonyl-[acp] methyl ester (R09543, EC 2.1.1.197). Catalysed by malonyl-CoA O-methyltransferase: PE074_02775, bioC (PE074_07970).
2. Malonyl-[acp] methyl ester => 3-Ketoglutaryl-[acp] methyl ester. Malonyl-[acp] methyl ester + Malonyl-[acyl-carrier protein] <=> 3-Ketoglutaryl-[acp] methyl ester + CO2 + Acyl-carrier protein (R10115, EC 2.3.1.179, 2.3.1.41). Catalysed by 3-oxoacyl-[acyl-carrier-protein] synthase I: PE074_04155, fabB (PE074_04715); 3-oxoacyl-[acyl-carrier-protein] synthase II: fabF (PE074_00555), PE074_04140.
3. 3-Ketoglutaryl-[acp] methyl ester => 3-Hydroxyglutaryl-[acp] methyl ester. 3-Ketoglutaryl-[acp] methyl ester + NADPH + H+ <=> 3-Hydroxyglutaryl-[acp] methyl ester + NADP+ (R10116, EC 1.1.1.100). Catalysed by 3-oxoacyl-[acyl-carrier protein] reductase: fabG (PE074_00565), PE074_04145, fabG (PE074_09625).
4. 3-Hydroxyglutaryl-[acp] methyl ester => Enoylglutaryl-[acp] methyl ester. 3-Hydroxyglutaryl-[acp] methyl ester <=> Enoylglutaryl-[acp] methyl ester + H2O (R10117, EC 4.2.1.59). Catalysed by 3-hydroxyacyl-[acyl-carrier-protein] dehydratase: fabZ (PE074_06770).
5. Enoylglutaryl-[acp] methyl ester => Glutaryl-[acp] methyl ester. Reaction R10118. No gene is listed for this step.
6. Glutaryl-[acp] methyl ester => 3-Ketopimeloyl-[acp] methyl ester. Glutaryl-[acp] methyl ester + Malonyl-[acyl-carrier protein] <=> 3-Ketopimeloyl-[acp] methyl ester + CO2 + Acyl-carrier protein (R10119, EC 2.3.1.179, 2.3.1.41). Catalysed by 3-oxoacyl-[acyl-carrier-protein] synthase I: PE074_04155, fabB; 3-oxoacyl-[acyl-carrier-protein] synthase II: fabF, PE074_04140.
7. 3-Ketopimeloyl-[acp] methyl ester => 3-Hydroxypimeloyl-[acp] methyl ester. 3-Ketopimeloyl-[acp] methyl ester + NADPH + H+ <=> 3-Hydroxypimeloyl-[acp] methyl ester + NADP+ (R10120, EC 1.1.1.100). Catalysed by 3-oxoacyl-[acyl-carrier protein] reductase: fabG, PE074_04145.
8. 3-Hydroxypimeloyl-[acp] methyl ester => Enoylpimeloyl-[acp] methyl ester. 3-Hydroxypimeloyl-[acp] methyl ester <=> Enoylpimeloyl-[acp] methyl ester + H2O (R10121, EC 4.2.1.59). Catalysed by 3-hydroxyacyl-[acyl-carrier-protein] dehydratase: fabZ.
9. Enoylpimeloyl-[acp] methyl ester => Pimeloyl-[acyl-carrier protein] methyl ester. Reaction R10122. No gene is listed for this step.
10. Pimeloyl-[acyl-carrier protein] methyl ester => Pimeloyl-[acyl-carrier protein]. Reaction R09725. No gene is listed for this step.

Further reactions
  8-Amino-7-(carboxyamino)nonanoate => Dethiobiotin. 8-Amino-7-(carboxyamino)nonanoate + ATP <=> Dethiobiotin + ADP + Orthophosphate (R12934, EC 6.3.3.3). Catalysed by dethiobiotin synthetase: bioD.
  Biotin => Biotinyl-5'-AMP. ATP + Biotin <=> Diphosphate + Biotinyl-5'-AMP (R01074, EC 6.3.4.15). Catalysed by BirA family transcriptional regulator, biotin operon repressor / biotin---[acetyl-CoA-carboxylase] ligase: PE074_01415.
  Biotinyl-5'-AMP => Holo-[carboxylase]. Biotinyl-5'-AMP + Apo-[carboxylase] <=> AMP + Holo-[carboxylase] (R05145, EC 6.3.4.15). Catalysed by BirA family transcriptional regulator, biotin operon repressor / biotin---[acetyl-CoA-carboxylase] ligase: PE074_01415.

Modules complete in this genome
  Biotin biosynthesis, pimeloyl-ACP/CoA => biotin (M00123)
